MapMan bin: Cell cycle organisation > cytokinesis > preprophase microtubule organization > TON1-TRM-PP2A (TTP) preprophase band formation complex > component TRM
Species: Hordeum vulgare
Database: MapMan bin assignment (PLAZA 5.0)
Identifier: 13.4.1.2.2
Parent bin: Cell cycle organisation > cytokinesis > preprophase microtubule organization > TON1-TRM-PP2A (TTP) preprophase band formation complex

Genes assigned to this bin (2):
- Horvu_MOREX_2H01G382900
- Horvu_MOREX_2H01G219500
